# External stimuli response > symbiont > symbiosis signalling pathway

Organism: Medicago truncatula
Source: MapMan bin assignment (PLAZA 5.0)

External stimuli response > symbiont > symbiosis signalling pathway > LysM receptor kinase (NFR1/LYK3) (3):
- Medtr3g080170
- Medtr5g019050
- Medtr5g085790

External stimuli response > symbiont > symbiosis signalling pathway > symbiosis factor (VAPYRIN) (1):
Medtr6g027840

External stimuli response > symbiont > symbiosis signalling pathway > infection-specific kinase (RINRK) (2):
Medtr3g078250, Medtr2g023150

External stimuli response > symbiont > symbiosis signalling pathway > LysM receptor kinase (NFR5/NFP) (3):
- Medtr5g019040
- Medtr5g042440
- Medtr8g078300

External stimuli response > symbiont > symbiosis signalling pathway > receptor kinase (SymRK/DMI2) (1):
Medtr5g030920

External stimuli response > symbiont > symbiosis signalling pathway > calcium cation channel (DMI1/Pollux/Castor) (3):
- Medtr7g117580
- Medtr1g076330
- Medtr2g005870

External stimuli response > symbiont > symbiosis signalling pathway > CCaMK-IPD3 kinase complex (2):
Medtr5g026850, Medtr8g043970

External stimuli response > symbiont > symbiosis signalling pathway > NSP1-NSP2 nodulation initiation complex (3):
Medtr3g072710, Medtr5g058860, Medtr8g020840

External stimuli response > symbiont > symbiosis signalling pathway > transcription factor (ERN1) (10):
- Medtr4g082345
- Medtr7g011630
- Medtr4g112490
- Medtr2g016730
- Medtr6g012970
- Medtr8g032610
- Medtr7g085810
- Medtr6g029180
- Medtr4g111915
- Medtr8g085960

External stimuli response > symbiont > symbiosis signalling pathway > transcription factor (NIN) (6):
- Medtr4g068000
- Medtr1g100970
- Medtr2g099350
- Medtr0022s0430
- Medtr3g115400
- Medtr5g099060

External stimuli response > symbiont > symbiosis signalling pathway > ubiquitin E3 ligase (CERBERUS/LIN) (2):
Medtr8g103227, Medtr1g090320

Identifier: 26.10.1
Parent bin: External stimuli response > symbiont
Child terms with annotated genes: External stimuli response > symbiont > symbiosis signalling pathway > LysM receptor kinase (NFR1/LYK3) (3); External stimuli response > symbiont > symbiosis signalling pathway > symbiosis factor (VAPYRIN) (1); External stimuli response > symbiont > symbiosis signalling pathway > infection-specific kinase (RINRK) (2); External stimuli response > symbiont > symbiosis signalling pathway > LysM receptor kinase (NFR5/NFP) (3); External stimuli response > symbiont > symbiosis signalling pathway > receptor kinase (SymRK/DMI2) (1); External stimuli response > symbiont > symbiosis signalling pathway > calcium cation channel (DMI1/Pollux/Castor) (3); External stimuli response > symbiont > symbiosis signalling pathway > CCaMK-IPD3 kinase complex (2); External stimuli response > symbiont > symbiosis signalling pathway > NSP1-NSP2 nodulation initiation complex (3); External stimuli response > symbiont > symbiosis signalling pathway > transcription factor (ERN1) (10); External stimuli response > symbiont > symbiosis signalling pathway > transcription factor (NIN) (6); External stimuli response > symbiont > symbiosis signalling pathway > ubiquitin E3 ligase (CERBERUS/LIN) (2)
